GDP-L-fucose biosynthesis via de novo pathway in Amblyomma cajennense

Class: Nucleotide-sugar biosynthesis. Proteins placed by automatic annotation (unreviewed entries).

Other members. Genes: A0A023FJF9, A0A023FK44, A0A023FKL8
